Organism: Halobacterium hubeiense. Proteins placed by automatic annotation (unreviewed entries).

Sub-pathway: L-tryptophan from chorismate
Step 1 of 5: anthranilate synthase (EC 4.1.3.27). Genes: trpE (HHUB_2972, A0A0U5H1Y5)
  chorismate + L-glutamine = anthranilate + pyruvate + L-glutamate + H(+) [RHEA:21732]
Step 2 of 5: anthranilate phosphoribosyltransferase (EC 2.4.2.18). Genes: trpD (HHUB_2974, A0A0U5HVP1)
  N-(5-phospho-beta-D-ribosyl)anthranilate + diphosphate = 5-phospho-alpha-D-ribose 1-diphosphate + anthranilate [RHEA:11768]
Step 3 of 5: phosphoribosylanthranilate isomerase (EC 5.3.1.24). Genes: trpF (HHUB_2973, A0A0U5H458)
  N-(5-phospho-beta-D-ribosyl)anthranilate = 1-(2-carboxyphenylamino)-1-deoxy-D-ribulose 5-phosphate [RHEA:21540]
Step 4 of 5: indole-3-glycerol-phosphate synthase (EC 4.1.1.48). Genes: trpC (HHUB_1451, A0A0U5CW29)
  1-(2-carboxyphenylamino)-1-deoxy-D-ribulose 5-phosphate + H(+) = (1S,2R)-1-C-(indol-3-yl)glycerol 3-phosphate + CO2 + H2O [RHEA:23476]
Step 5 of 5: tryptophan synthase (EC 4.2.1.20). Genes: trpA (HHUB_1453, A0A0U5CVR7), trpB (HHUB_1452, A0A0U5GZ12)
  (1S,2R)-1-C-(indol-3-yl)glycerol 3-phosphate + L-serine = D-glyceraldehyde 3-phosphate + L-tryptophan + H2O [RHEA:10532]

Not placed at a step:
Member: isochorismate synthase (EC 5.4.4.2). Genes: menF (HHUB_2287, A0A0U5H3T5)
  chorismate = isochorismate [RHEA:18985]

Pathway: L-tryptophan biosynthesis (amino-acid biosynthesis) in Halobacterium hubeiense.
